A KEGG organism pathway
Organism: Uloborus diversus (Eukaryotes > Animals > other Arthropods > Chelicerates)
Derived from the reference map by orthology, which does not show that the pathway is active here.
Only part of this genome's gene assignments is listed here.

Reactions:
* Ammonia => L-Glutamine. ATP + L-Glutamate + Ammonia <=> ADP + Orthophosphate + L-Glutamine (R00253, EC 6.3.1.2). Catalysed by glutamine synthetase: 129219747, 129223394, 129223949.
* L-Glutamate <=> Ammonia. L-Glutamate + NAD+ + H2O <=> 2-Oxoglutarate + Ammonia + NADH + H+ (R00243, EC 1.4.1.3). Catalysed by glutamate dehydrogenase (NAD(P)+): Gdh (129222677).
* L-Glutamate <=> Ammonia. L-Glutamate + NADP+ + H2O <=> 2-Oxoglutarate + Ammonia + NADPH + H+ (R00248, EC 1.4.1.3). Catalysed by glutamate dehydrogenase (NAD(P)+): Gdh.
* L-Glutamine => L-Glutamate. 2 L-Glutamate + NAD+ <=> L-Glutamine + 2-Oxoglutarate + NADH + H+ (R00093, EC 1.4.1.14). Catalysed by glutamate synthase (NADH): 129224565, 129232157.
* CO2 => HCO3-. HCO3- + H+ <=> CO2 + H2O (R10092, EC 4.2.1.1). Catalysed by carbonic anhydrase: 129221244, 129222080, 129226006, 129228029; carbonic anhydrase 2: 129227663.

The pathway described above: Nitrogen metabolism - Uloborus diversus
KEGG pathway udv00910
Class: Metabolism > Energy metabolism

The biological process of the nitrogen cycle is a complex interplay among different microorganisms catalyzing different reactions, where nitrogen is found in various oxidation states ranging from +5 in nitrate to -3 in ammonia. The core nitrogen cycle involves four reduction pathways and two oxidation pathways. Nitrogen fixation is the process of reducing atmospheric molecular nitrogen to ammonia, a biologically useful reduced form incorporated into amino acids and other vital compounds. The ability of fixing atmospheric nitrogen by the nitrogenase enzyme complex is present in restricted prokaryotes (diazotrophs). The other reduction pathways are assimilatory nitrate reduction and dissimilatory nitrate reduction both for conversion to ammonia, and denitrification. Denitrification is a respiration in which nitrate or nitrite is reduced as a terminal electron acceptor under low oxygen or anoxic conditions, producing gaseous nitrogen compounds (N2, NO and N2O) to the atmosphere. The two oxidation pathways are nitrification and anaerobic ammonium oxidation (anammox). Nitrification is the oxidation of ammonia (NH3) with oxygen into nitrite followed by the oxidation of nitrite into nitrate. The first step is performed by ammonia-oxidizing microorganisms (e.g., Nitrosomonas and Nitrosococcus) and the second step by nitrite-oxidizing microorganisms (e.g., Nitrobacter). Anammox is a biochemical process of oxidizing ammonium (NH4+) into dinitrogen gas (N2) using nitrite as an electron acceptor. It occurs in the anammoxosome, a membrane bound compartment inside the cytoplasm, of anammox bacteria (e.g., Planctomycetes).
